IMP biosynthesis via de novo pathway in Lactobacillus xujianguonis

Class: Purine metabolism. Proteins placed by automatic annotation (unreviewed entries).

Sub-pathway: 5-amino-1-(5-phospho-D-ribosyl)imidazole-4-carboxamide from 5-amino-1-(5-phospho-D-ribosyl)imidazole-4-carboxylate
Step 2 of 2: adenylosuccinate lyase (EC 4.3.2.2). Genes: purB (EJK17_09695, A0A437ST76)
  N(6)-(1,2-dicarboxyethyl)-AMP = fumarate + AMP [RHEA:16853]
  (2S)-2-[5-amino-1-(5-phospho-beta-D-ribosyl)imidazole-4-carboxamido]succinate = 5-amino-1-(5-phospho-beta-D-ribosyl)imidazole-4-carboxamide + fumarate [RHEA:23920]
